L-lysine degradation via saccharopine pathway in Parvibaculum sedimenti

Class: Amino-acid degradation. Proteins placed by automatic annotation (unreviewed entries).

Sub-pathway: glutaryl-CoA from L-lysine
Step 6 of 6: dihydrolipoyllysine-residue succinyltransferase (EC 2.3.1.61). Genes: odhB (F2P47_02710, A0A6N6VMC4)
  N(6)-[(R)-dihydrolipoyl]-L-lysyl-[protein] + succinyl-CoA = N(6)-[(R)-S(8)-succinyldihydrolipoyl]-L-lysyl-[protein] + CoA [RHEA:15213]
